methylerythritol phosphate pathway II

Organism: Capsella grandiflora
Source: CgrandifloraCyc enzyme list, placed on PMN pathways by enzyme name (computationally predicted pathway/genome database)

Reaction steps:
1. H+ + pyruvate + D-glyceraldehyde 3-phosphate => 1-deoxy-D-xylulose 5-phosphate + CO2 (EC 2.2.1.7; DXS-RXN)
   enzyme: 1-deoxy-D-xylulose-5-phosphate synthase, encoded by Cagra.1954s0006, Cagra.7526s0017, Cagra.3366s0017
2. 1-deoxy-D-xylulose 5-phosphate + NADPH + H+ => 2-C-methyl-D-erythritol 4-phosphate + NADP+ (EC 1.1.1.267; DXPREDISOM-RXN)
   enzyme: 1-deoxy-D-xylulose 5-phosphate reductoisomerase, encoded by Cagra.5118s0013
3. H+ + 2-C-methyl-D-erythritol 4-phosphate + CTP => 4-(cytidine 5'-diphospho)-2-C-methyl-D-erythritol + diphosphate (EC 2.7.7.60; 2.7.7.60-RXN)
   enzyme: 2-C-methyl-D-erythritol 4-phosphate cytidylyltransferase, encoded by Cagra.0534s0041
4. 4-(cytidine 5'-diphospho)-2-C-methyl-D-erythritol + ATP => H+ + 2-phospho-4-(cytidine 5'-diphospho)-2-C-methyl-D-erythritol + ADP (EC 2.7.1.148; 2.7.1.148-RXN)
   enzyme: 4-(cytidine 5'-diphospho)-2-C-methyl-D-erythritol kinase, encoded by Cagra.1105s0001
5. 2-phospho-4-(cytidine 5'-diphospho)-2-C-methyl-D-erythritol => 2-C-methyl-D-erythritol-2,4-cyclodiphosphate + CMP (EC 4.6.1.12; RXN0-302)
   enzyme: 2-C-methyl-D-erythritol 2,4-cyclodiphosphate synthase, encoded by Cagra.0062s0041
6. 2-C-methyl-D-erythritol-2,4-cyclodiphosphate + 2 reduced ferredoxin [iron-sulfur] cluster + H+ => (E)-4-hydroxy-3-methylbut-2-en-1-yl diphosphate + 2 oxidized ferredoxin [iron-sulfur] cluster + H2O (EC 1.17.7.1; RXN0-882)
   enzyme: 4-hydroxy-3-methylbut-2-en-1-yl diphosphate synthase, encoded by Cagra.2519s0031
7. (E)-4-hydroxy-3-methylbut-2-en-1-yl diphosphate + 2 reduced ferredoxin [iron-sulfur] cluster + 2 H+ => 3-methylbut-3-en-1-yl diphosphate + 2 oxidized ferredoxin [iron-sulfur] cluster + H2O (EC 1.17.7.4; ISPH2-RXN)
   enzyme: isopentenyl-diphosphate:NAD(P)+ oxidoreductase, encoded by Cagra.6777s0018
8. 3-methylbut-3-en-1-yl diphosphate <=> prenyl diphosphate (EC 5.3.3.2; IPPISOM-RXN)
   enzyme: isopentenyl-diphosphate Delta-isomerase, encoded by Cagra.1194s0025, Cagra.1725s0043, Cagra.0434s0009
9. (E)-4-hydroxy-3-methylbut-2-en-1-yl diphosphate + 2 reduced ferredoxin [iron-sulfur] cluster + 2 H+ => prenyl diphosphate + 2 oxidized ferredoxin [iron-sulfur] cluster + H2O (EC 1.17.7.4; RXN0-884)
   enzyme: dimethylallyl-diphosphate:NAD(P)+ oxidoreductase, encoded by Cagra.6777s0018
   follows step 6

Genes (12): Cagra.1954s0006, Cagra.7526s0017, Cagra.3366s0017, Cagra.5118s0013, Cagra.0534s0041, Cagra.1105s0001, Cagra.0062s0041, Cagra.2519s0031, Cagra.6777s0018, Cagra.1194s0025, Cagra.1725s0043, Cagra.0434s0009

Identifier: PWY-7560
Synonyms: nonmevalonate isopentenyl diphosphate biosynthesis; methylerythritol phosphate degradation; MEP degradation; deoxyxylulose phosphate pathway; DOXP pathway; Rohmer pathway; isopentenyl diphosphate biosynthesis -- mevalonate-independent; nonmevalonate isoprenoid pathway; MEP pathway
Pathway class: Methylerythritol Phosphate Pathways
Linked pathways: pyruvate -> Glycolysis; D-glyceraldehyde 3-phosphate -> Glycolysis; 3-methylbut-3-en-1-yl diphosphate -> geranyl diphosphate biosynthesis -> Polyprenyl Biosynthesis
Evidence in the reference record: computational

Summary (from the reference record of this pathway):
General Background The biosynthesis of isopentenyl diphosphate (IPP) can occur via two distinct routes: the mevalonate pathway I (MVA pathway) and the methylerythritol phosphate pathway I (MEP pathway, this pathway) [PMID 11078528]. In the former, IPP is synthesized from the condensation of three acetyl-CoA molecules; in the MEP pathway IPP is synthesized via the condensation of pyruvate and D-glyceraldehyde 3-phosphate. For many years, the MVA pathway was considered to be the sole source of IPP in all living organisms. However, several inconsistencies led to the discovery of the MEP pathway in bacteria and plants. In plants the MVA pathway is located in the cytosol whilst the MEP pathway is found in plastids. The MEP pathway is present in most eubacteria, unicellular green algae, the chloroplasts of phototrophic organisms and some unicellular eukaryotes related to photosynthetic phyla, such as the Plasmodium parasites [PMID 15473867]. About This Pathway Isopentenyl diphosphate (IPP) and its isomer dimethylallyl diphosphate (DMAPP) are the fundamental units in isoprenoid biosynthesis. Both are produced from D-glyceraldehyde 3-phosphate and pyruvate via this pathway. D-glyceraldehyde-3-phosphate and pyruvate are initially combined to yield 1-deoxy-D-xylulose 5-phosphate (DOXP). DOXP is then rearranged and reduced to generate the pathway's namesake compound, 2-C-methyl-D-erythritol 4-phosphate (MEP). Interestingly, two rather different enzymes, that share no sequence homology, are able to catalyze this reaction - the DXR enzymes, and the DRL (DXR-like) enzymes [PMID 20660776]. In the third reaction MEP is converted into 4-(cytidine 5'-diphospho)-2-C-methyl-D-erythritol, which is subsequently phosphorylated at the 2 position hydroxy group, yielding 2-phospho-4-(cytidine 5'-diphospho)-2-C-methyl-D-erythritol. This product is then converted into 2-C-methyl-D-erythritol-2,4-cyclodiphosphate. Subsequently, it is reduced to generate 1-hydroxy-2-methyl-2-(E)-butenyl 4-diphosphate [PMID 12198182]. This diphosphate compound is converted by a single enzyme into a 5-6:1 ratio of IPP and DMAPP in the final step. In Escherichia coli this ratio is subsequently adjusted to 3:7 by isopentenyl diphosphate isomerase. IPP and DMAPP serve as the basic building blocks of polyisoprenoid biosynthesis. The difference between this pathway variant and the bacterial variant described in methylerythritol phosphate pathway I is the conversion of 1-hydroxy-2-methyl-2-(E)-butenyl 4-diphosphate to 2-C-methyl-D-erythritol-2,4-cyclodiphosphate. In this variant, that enzyme utilizes ferredoxin as the electron donor (EC 1.17.7.1, (E)-4-hydroxy-3-methylbut-2-enyl-diphosphate synthase (ferredoxin)), while in the other variant the enzyme utilizes flavodoxin (EC-1.17.7.b). This pathway, which is not present in humans, is involved in production of phosphate-containing antigens recognized by γ-δ T lymphocytes [PMID 11675382].
